Amino acid metabolism > biosynthesis > aspartate family > aspartate-derived amino acids > methionine > salvage pathway > methylthioribose-1-phosphate isomerase (MTI)
Anthoceros agrestis, MapMan bin assignment (PLAZA 5.0)

Identifier: 4.1.2.2.6.4.3
Parent bin: Amino acid metabolism > biosynthesis > aspartate family > aspartate-derived amino acids > methionine > salvage pathway

Genes assigned to this bin (1):
- AagrBONN_evm.TU.Sc2ySwM_344.2850
